1,4-dihydroxy-2-naphthoate biosynthesis in Domibacillus epiphyticus

Class: Quinol/quinone metabolism. Proteins placed by automatic annotation (unreviewed entries).

Sub-pathway: 1,4-dihydroxy-2-naphthoate from chorismate
Step 2 of 7: 2-succinyl-5-enolpyruvyl-6-hydroxy-3-cyclohexene-1-carboxylic-acid synthase (EC 2.2.1.9). Genes: menD (BTO28_05435, A0A1V2A8Y4)
  isochorismate + 2-oxoglutarate + H(+) = 5-enolpyruvoyl-6-hydroxy-2-succinyl-cyclohex-3-ene-1-carboxylate + CO2 [RHEA:25593]
Step 3 of 7: 2-succinyl-6-hydroxy-2,4-cyclohexadiene-1-carboxylate synthase (EC 4.2.99.20). Genes: menH (BTO28_05440, A0A1V2A8R7)
  5-enolpyruvoyl-6-hydroxy-2-succinyl-cyclohex-3-ene-1-carboxylate = (1R,6R)-6-hydroxy-2-succinyl-cyclohexa-2,4-diene-1-carboxylate + pyruvate [RHEA:25597]
Step 5 of 7: o-succinylbenzoate--CoA ligase (EC 6.2.1.26). Genes: menE (BTO28_05450, A0A1V2A8S6)
  2-succinylbenzoate + ATP + CoA = 2-succinylbenzoyl-CoA + AMP + diphosphate [RHEA:17009]
Step 6 of 7: 1,4-dihydroxy-2-naphthoyl-CoA synthase (EC 4.1.3.36). Genes: menB (BTO28_05445, A0A1V2A954)
  2-succinylbenzoyl-CoA + H(+) = 1,4-dihydroxy-2-naphthoyl-CoA + H2O [RHEA:26562]

Not placed at a step:
Other members. Genes: BTO28_05455 (A0A1V2A9A3)
